# Nutrient uptake > metal homeostasis > iron > iron storage > iron transporter (PIC)

Organism: Fragaria vesca
Source: MapMan bin assignment (PLAZA 5.0)

Genes assigned to this bin (1):
- FvH4_2g05240

Identifier: 25.4.2.4.2
Parent bin: Nutrient uptake > metal homeostasis > iron > iron storage
